Pathway: Teichoic acid biosynthesis - Actinoalloteichus hoggarensis
KEGG pathway ahg00552
Organism: Actinoalloteichus hoggarensis (Prokaryotes > Bacteria > Actinomycetota > Actinoalloteichus)
Genes are placed on KEGG's reference pathway by orthology. The organism may not use every step.
Class: Metabolism > Glycan biosynthesis and metabolism

## Reactions
di-trans,poly-cis-Undecaprenyl diphosphate => di-trans,poly-cis-Undecaprenyl phosphate. di-trans,poly-cis-Undecaprenyl diphosphate + H2O <=> di-trans,poly-cis-Undecaprenyl phosphate + Orthophosphate (R05627, EC 3.6.1.27). Catalysed by undecaprenyl-diphosphatase: uppP (AHOG_14530).
UDP-N-acetyl-D-glucosamine + di-trans,poly-cis-Undecaprenyl phosphate => N-Acetyl-alpha-D-glucosaminyl-diphospho-ditrans,octacis-undecaprenol. UDP-N-acetyl-D-glucosamine + di-trans,poly-cis-Undecaprenyl phosphate <=> N-Acetyl-alpha-D-glucosaminyl-diphospho-ditrans,octacis-undecaprenol + UMP (R12859, EC 2.7.8.33). Catalysed by UDP-GlcNAc:undecaprenyl-phosphate/decaprenyl-phosphate GlcNAc-1-phosphate transferase: wecA (AHOG_06745).
UDP-D-glucose + 1,2-Diacyl-sn-glycerol => alpha-Glc-DAG. UDP-D-glucose + 1,2-Diacyl-sn-glycerol <=> UDP + alpha-Glc-DAG (R12902, EC 2.4.1.337). Catalysed by 1,2-diacylglycerol 3-alpha-glucosyltransferase: mgs (AHOG_18675).
